Organism: Cupriavidus metallidurans CH34. Proteins placed by automatic annotation (unreviewed entries).

Sub-pathway: phenylpyruvate from prephenate
Step 1 of 1: prephenate dehydratase (EC 4.2.1.51); chorismate mutase (EC 5.4.99.5). Genes: pheA (Rmet_0716, Q1LQH4)
  prephenate + H(+) = 3-phenylpyruvate + CO2 + H2O [RHEA:21648]
  chorismate = prephenate [RHEA:13897]

Pathway: L-phenylalanine biosynthesis (amino-acid biosynthesis) in Cupriavidus metallidurans CH34.
